Organism: Elaeis guineensis
Source: OilpalmCyc enzyme list, placed on PMN pathways by enzyme name (computationally predicted pathway/genome database)

Reactions in order:
1. ATP + L-methionine + H2O => S-adenosyl-L-methionine + phosphate + diphosphate (EC 2.5.1.6)
   enzyme: methionine adenosyltransferase, encoded by p5.00_sc00007_p0194, p5.00_sc00148_p0004, p5.00_sc00010_p0017, p5.00_sc00010_p0018, p5.00_sc00033_p0187, p5.00_sc00043_p0041
2. S-adenosyl-L-methionine => 3 H+ + L-nicotianamine + 3 S-methyl-5'-thioadenosine (EC 2.5.1.43)
   enzyme: nicotianamine synthase, encoded by p5.00_sc00007_p0271, p5.00_sc00033_p0244
3. L-nicotianamine + 2-oxoglutarate <=> L-glutamate + 3''-deamino-3''-oxonicotianamine (EC 2.6.1.80)
   enzyme: nicotianamine transferase, encoded by p5.00_sc00010_p0179
4. 3''-deamino-3''-oxonicotianamine + NAD(P)H + H+ => 2'-deoxymugineate + NAD(P)+ (EC 1.1.1.285)
   no enzyme is linked to this step in the database

Genes (9): p5.00_sc00007_p0194, p5.00_sc00148_p0004, p5.00_sc00010_p0017, p5.00_sc00010_p0018, p5.00_sc00033_p0187, p5.00_sc00043_p0041, p5.00_sc00007_p0271, p5.00_sc00033_p0244, p5.00_sc00010_p0179

Pathway name: 2'-deoxymugineic acid phytosiderophore biosynthesis

Identifier: PWY-5912
Synonyms: DMA biosynthesis; Fe acquisition; iron acquisition; strategy II Fe-acquisition
Pathway class: Siderophore and Metallophore Biosynthesis
Linked pathways: 2'-deoxymugineate -> iron reduction and absorption -> Fe(III)-phytosiderophore transport -> hydroxylated mugineic acid phytosiderophore biosynthesis
Expected taxonomic range: Poaceae
Expected taxonomic range: Poaceae
References: PMID 16926158, 18034312, 15781441, 17951455, 11346963

Summary (from the reference record of this pathway):
Higher plants display different mechanisms of iron absorption the dicots and non-grass monocots extrude both protons and reducing substances from the roots and increase ferric reductases activity in the root plasma membrane in response to Fe deficiency referred to as Strategy I or iron reduction and absorption. The graminaceous monocots or Strategy II plants solubilize Fe by secreting phytosiderophores or mugineate's as seen in Fe(III)-phytosiderophore transport. The uptake is said to be facilitated by a putative transporter for the phytosiderophore-ferric Fe(III)-PS complex without a reduction process. The secreted mugineate's solubilize Fe3+ in the rhizosphere and is reabsorbed as Fe(III)-MA complex into the root plasma membrane [PMID 15781441]. Among the grasses rice is the least efficient in Fe uptake and is prone to Fe deficiency. A mutant isolated with a defective nicotianamine transferase 1 NAAT enzyme exhibited higher Fe accumulation, it is shown that the interruption of MA biosynthesis increases the plant's potential to trigger latent Fe-accumulation systems in rice [PMID 17951455]. NAS and NAATactivities have to increase for a corresponding increase in the secretion of MA's in Fe-deficient plants. Metabolic engineering of these enzymes in Fe-deficient crops is a desired goal in agricultural biotechnology. Hordeum vulgare is resistant to Fe deficiency and most of the genes and corresponding enzymes of mugineate biosynthetic pathway have been isolated and characterized [PMID 11346963]. All these enzymes are expressed in roots of Fe-deficient plants.
